Pathway: Alanine, aspartate and glutamate metabolism - Shigella flexneri NCTC1 (serotype 2a)
KEGG pathway sft00250
Organism: Shigella flexneri NCTC1 (serotype 2a) (Prokaryotes > Bacteria > Enterobacteria > Shigella)
Derived from the reference map by orthology, which does not show that the pathway is active here.
Class: Metabolism > Amino acid metabolism

GABA (gamma-Aminobutyrate) shunt (module M00027, complete in this genome)
1. L-Glutamate => 4-Aminobutanoate. L-Glutamate <=> 4-Aminobutanoate + CO2 (R00261, EC 4.1.1.15). Catalysed by glutamate decarboxylase: gadB_3 (NCTC1_03887), gadB_1 (NCTC1_01880).
2. 4-Aminobutanoate <=> Succinate semialdehyde. 4-Aminobutanoate + 2-Oxoglutarate <=> Succinate semialdehyde + L-Glutamate (R01648, EC 2.6.1.19). Catalysed by 4-aminobutyrate aminotransferase: gabT1 (NCTC1_01382); 4-aminobutyrate aminotransferase / (S)-3-amino-2-methylpropionate transaminase / 5-aminovalerate transaminase: gabT (NCTC1_02957).
3. Succinate semialdehyde => Succinate. Succinate semialdehyde + NAD+ + H2O <=> Succinate + NADH + H+ (R00713, EC 1.2.1.16, 1.2.1.24). Catalysed by succinate-semialdehyde dehydrogenase / glutarate-semialdehyde dehydrogenase: gabD_1 (NCTC1_02955), gabD_2 (NCTC1_02956); succinate-semialdehyde dehydrogenase: sad (NCTC1_01701). Alternatively: Succinate semialdehyde + NADP+ + H2O <=> Succinate + NADPH + H+ (R00714, EC 1.2.1.16, 1.2.1.79). Catalysed by succinate-semialdehyde dehydrogenase / glutarate-semialdehyde dehydrogenase: gabD_1, gabD_2; succinate-semialdehyde dehydrogenase: sad.

Further reactions
  L-Glutamate <=> Ammonia + 2-Oxoglutarate. L-Glutamate + NADP+ + H2O <=> 2-Oxoglutarate + Ammonia + NADPH + H+ (R00248, EC 1.4.1.13, 1.4.1.4). Catalysed by glutamate dehydrogenase (NADP+): gdhA_1 (NCTC1_01572); glutamate synthase (NADPH) large chain: gltB (NCTC1_03529); glutamate synthase (NADPH) small chain: gltD (NCTC1_03530).
  L-Glutamine + 2-Oxoglutarate => L-Glutamate. 2 L-Glutamate + NADP+ <=> L-Glutamine + 2-Oxoglutarate + NADPH + H+ (R00114, EC 1.4.1.13). Catalysed by glutamate synthase (NADPH) large chain: gltB; glutamate synthase (NADPH) small chain: gltD.
  L-Glutamate => L-Glutamine. ATP + L-Glutamate + Ammonia <=> ADP + Orthophosphate + L-Glutamine (R00253, EC 6.3.1.2). Catalysed by glutamine synthetase: glnA (NCTC1_04266).
  L-Glutamine => Ammonia + L-Glutamate. L-Glutamine + H2O <=> L-Glutamate + Ammonia (R00256, EC 3.5.1.2, 6.3.5.5). Catalysed by glutaminase: glsA_1 (NCTC1_00444), glsA_2 (NCTC1_01702); carbamoyl-phosphate synthase large subunit: carB (NCTC1_00030); carbamoyl-phosphate synthase small subunit: carA (NCTC1_00029).
  L-Glutamine => Carbamoyl phosphate. 2 ATP + L-Glutamine + HCO3- + H2O <=> 2 ADP + Orthophosphate + L-Glutamate + Carbamoyl phosphate (R00575, EC 6.3.5.5). Catalysed by carbamoyl-phosphate synthase large subunit: carB; carbamoyl-phosphate synthase small subunit: carA.
  2-Oxoglutaramate => 2-Oxoglutarate. 2-Oxoglutaramate + H2O <=> 2-Oxoglutarate + Ammonia (R00269, EC 3.5.1.3). Catalysed by omega-amidase: yafV (NCTC1_00283).
  L-Glutamine => D-Glucosamine 6-phosphate. L-Glutamine + D-Fructose 6-phosphate <=> L-Glutamate + D-Glucosamine 6-phosphate (R00768, EC 2.6.1.16). Catalysed by glutamine---fructose-6-phosphate transaminase (isomerizing): glmS (NCTC1_04112).
  L-Glutamine => 5-Phosphoribosylamine. 5-Phosphoribosylamine + Diphosphate + L-Glutamate <=> L-Glutamine + 5-Phospho-alpha-D-ribose 1-diphosphate + H2O (R01072, EC 2.4.2.14). Catalysed by amidophosphoribosyltransferase: purF (NCTC1_02623).
  L-Alanine <=> Pyruvate. L-Alanine + 2-Oxoglutarate <=> Pyruvate + L-Glutamate (R00258, EC 2.6.1.2). Catalysed by alanine-synthesizing transaminase: NCTC1_02601.
  2-Oxosuccinamate => Oxaloacetate. 2-Oxosuccinamate + H2O <=> Oxaloacetate + Ammonia (R00348, EC 3.5.1.3). Catalysed by omega-amidase: yafV.
  L-Aspartate <=> Oxaloacetate. L-Aspartate + 2-Oxoglutarate <=> Oxaloacetate + L-Glutamate (R00355, EC 2.6.1.1). Catalysed by aspartate aminotransferase: aspC (NCTC1_00962).
  L-Aspartate => Oxaloacetate. L-Aspartate + H2O + Oxygen <=> Oxaloacetate + Ammonia + Hydrogen peroxide (R00357, EC 1.4.3.16). Catalysed by L-aspartate oxidase: nadB_1 (NCTC1_02897).
  L-Aspartate => L-Asparagine. ATP + L-Aspartate + Ammonia <=> AMP + Diphosphate + L-Asparagine (R00483, EC 6.3.1.1). Catalysed by aspartate--ammonia ligase: asnA (NCTC1_04128).
  L-Asparagine => L-Aspartate. L-Asparagine + H2O <=> L-Aspartate + Ammonia (R00485, EC 3.5.1.1). Catalysed by L-asparaginase: ansB (NCTC1_03245), ansA (NCTC1_01566); L-asparaginase / beta-aspartyl-peptidase: iaaA (NCTC1_00788).
  L-Aspartate => Fumarate. L-Aspartate <=> Fumarate + Ammonia (R00490, EC 4.3.1.1). Catalysed by aspartate ammonia-lyase: aspA (NCTC1_04662).
  L-Aspartate <=> L-Asparagine. ATP + L-Aspartate + L-Glutamine + H2O <=> AMP + Diphosphate + L-Asparagine + L-Glutamate (R00578, EC 6.3.5.4). Catalysed by asparagine synthase (glutamine-hydrolysing): asnB (NCTC1_00660).
  L-Aspartate => N6-(1,2-Dicarboxyethyl)-AMP. GTP + IMP + L-Aspartate <=> GDP + Orthophosphate + N6-(1,2-Dicarboxyethyl)-AMP (R01135, EC 6.3.4.4). Catalysed by adenylosuccinate synthase: purA (NCTC1_04707).
  N6-(1,2-Dicarboxyethyl)-AMP => Fumarate. N6-(1,2-Dicarboxyethyl)-AMP <=> Fumarate + AMP (R01083, EC 4.3.2.2). Catalysed by adenylosuccinate lyase: purB (NCTC1_01208).
  L-Aspartate => N-Carbamoyl-L-aspartate. Carbamoyl phosphate + L-Aspartate <=> Orthophosphate + N-Carbamoyl-L-aspartate (R01397, EC 2.1.3.2). Catalysed by aspartate carbamoyltransferase catalytic subunit: pyrB (NCTC1_04610); aspartate carbamoyltransferase regulatory subunit: pyrI (NCTC1_04611).
  L-Aspartate => N-(L-Arginino)succinate. ATP + L-Citrulline + L-Aspartate <=> AMP + Diphosphate + N-(L-Arginino)succinate (R01954, EC 6.3.4.5). Catalysed by argininosuccinate synthase: argG (NCTC1_03486).
  N-(L-Arginino)succinate => Fumarate. N-(L-Arginino)succinate <=> Fumarate + L-Arginine (R01086, EC 4.3.2.1). Catalysed by argininosuccinate lyase: argH (NCTC1_04371).

Modules complete in this genome
  GABA (gamma-Aminobutyrate) shunt (M00027)
